Protein glycosylation in Panagrellus redivivus

Class: Protein modification. Proteins placed by automatic annotation (unreviewed entries).

Member: alpha-1,3-mannosyl-glycoprotein 2-beta-N-acetylglucosaminyltransferase (EC 2.4.1.101). Genes: A0A7E4UPP0, A0A7E4VHZ8
  N(4)-(alpha-D-Man-(1->3)-[alpha-D-Man-(1->3)-[alpha-D-Man-(1->6)]-alpha-D-Man-(1->6)]-beta-D-Man-(1->4)-beta-D-GlcNAc-(1->4)-beta-D-GlcNAc)-L-asparaginyl-[protein] (N-glucan mannose isomer 5A1,2) + UDP-N-acetyl-alpha-D-glucosamine = N(4)-{beta-D-GlcNAc-(1->2)-alpha-D-Man-(1->3)-[alpha-D-Man-(1->3)-[alpha-D-Man-(1->6)]-alpha-D-Man-(1->6)]-beta-D-Man-(1->4)-beta-D-GlcNAc-(1->4)-beta-D-GlcNAc}-L-asparaginyl-[protein] + UDP + H(+) [RHEA:11456]
Member: alpha-1,6-mannosyl-glycoprotein 2-beta-N-acetylglucosaminyltransferase (EC 2.4.1.143). Genes: A0A7E4V047, A0A7E4WAB9
  an N(4)-{beta-D-GlcNAc-(1->2)-alpha-D-Man-(1->3)-[alpha-D-Man-(1->6)]-beta-D-Man-(1->4)-beta-D-GlcNAc-(1->4)-beta-D-GlcNAc}-L-asparaginyl-[protein] + UDP-N-acetyl-alpha-D-glucosamine = N(4)-{beta-D-GlcNAc-(1->2)-alpha-D-Man-(1->3)-[beta-D-GlcNAc-(1->2)-alpha-D-Man-(1->6)]-beta-D-Man-(1->4)-beta-D-GlcNAc-(1->4)-beta-D-GlcNAc}-L-asparaginyl-[protein] + UDP + H(+) [RHEA:12941]
Member: UDP-N-acetylglucosamine--dolichyl-phosphate N-acetylglucosaminephosphotransferase (EC 2.7.8.15). Genes: A0A7E4ZU20
  a di-trans,poly-cis-dolichyl phosphate + UDP-N-acetyl-alpha-D-glucosamine = an N-acetyl-alpha-D-glucosaminyl-diphospho-di-trans,poly-cis-dolichol + UMP [RHEA:13289]
Member: alpha-1,6-mannosyl-glycoprotein 6-beta-N-acetylglucosaminyltransferase (EC 2.4.1.155). Genes: A0A7E4USP5, A0A7E4V4R8, A0A7E4ZTL0
  N(4)-{beta-D-GlcNAc-(1->2)-[beta-D-GlcNAc-(1->4)]-alpha-D-Man-(1->3)-[beta-D-GlcNAc-(1->2)-alpha-D-Man-(1->6)]-beta-D-Man-(1->4)-beta-D-GlcNAc-(1->4)-beta-D-GlcNAc}-L-asparaginyl-[protein] + UDP-N-acetyl-alpha-D-glucosamine = N(4)-{beta-D-GlcNAc-(1->2)-[beta-D-GlcNAc-(1->4)]-alpha-D-Man-(1->3)-[beta-D-GlcNAc-(1->2)-[beta-D-GlcNAc-(1->6)]-alpha-D-Man-(1->6)]-beta-D-Man-(1->4)-beta-D-GlcNAc-(1->4)-beta-D-GlcNAc}-L-asparaginyl-[protein] + UDP + H(+) [RHEA:16921]
Member: dolichyl-phosphate beta-D-mannosyltransferase (EC 2.4.1.83). Genes: A0A7E4VWQ7
  a di-trans,poly-cis-dolichyl phosphate + GDP-alpha-D-mannose = a di-trans,poly-cis-dolichyl beta-D-mannosyl phosphate + GDP [RHEA:21184]
Member: dolichyl-diphosphooligosaccharide--protein glycotransferase (EC 2.4.99.18). Genes: A0A7E4ZSY5, A0A7E4ZZB3
  a di-trans,poly-cis-dolichyl diphosphooligosaccharide + L-asparaginyl-[protein] = N(4)-(oligosaccharide-(1->4)-N-acetyl-beta-D-glucosaminyl-(1->4)-N-acetyl-beta-D-glucosaminyl)-L-asparaginyl-[protein] + a di-trans,poly-cis-dolichyl diphosphate + H(+) [RHEA:22980]
Member: galactosylgalactosylxylosylprotein 3-beta-glucuronosyltransferase (EC 2.4.1.135). Genes: A0A7E4UN63, A0A7E4UXK8, A0A7E4V615
  3-O-(beta-D-galactosyl-(1->3)-beta-D-galactosyl-(1->4)-beta-D-xylosyl)-L-seryl-[protein] + UDP-alpha-D-glucuronate = 3-O-(beta-D-GlcA-(1->3)-beta-D-Gal-(1->3)-beta-D-Gal-(1->4)-beta-D-Xyl)-L-seryl-[protein] + UDP + H(+) [RHEA:24168]
Member: GDP-Man:Man2GlcNAc2-PP-dolichol alpha-1,6-mannosyltransferase (EC 2.4.1.257); GDP-Man:Man1GlcNAc2-PP-dolichol alpha-1,3-mannosyltransferase (EC 2.4.1.132). Genes: A0A7E4UTS7, A0A7E4V0U8
  an alpha-D-Man-(1->3)-beta-D-Man-(1->4)-beta-D-GlcNAc-(1->4)-alpha-D-GlcNAc-diphospho-di-trans,poly-cis-dolichol + GDP-alpha-D-mannose = an alpha-D-Man-(1->3)-[alpha-D-Man-(1->6)]-beta-D-Man-(1->4)-beta-D-GlcNAc-(1->4)-alpha-D-GlcNAc-diphospho-di-trans,poly-cis-dolichol + GDP + H(+) [RHEA:29519]
  a beta-D-Man-(1->4)-beta-D-GlcNAc-(1->4)-alpha-D-GlcNAc-diphospho-di-trans,poly-cis-dolichol + GDP-alpha-D-mannose = an alpha-D-Man-(1->3)-beta-D-Man-(1->4)-beta-D-GlcNAc-(1->4)-alpha-D-GlcNAc-diphospho-di-trans,poly-cis-dolichol + GDP + H(+) [RHEA:29515]
Member: GDP-Man:Man3GlcNAc2-PP-dolichol alpha-1,2-mannosyltransferase (EC 2.4.1.131). Genes: A0A7E4UW91
  an alpha-D-Man-(1->3)-[alpha-D-Man-(1->6)]-beta-D-Man-(1->4)-beta-D-GlcNAc-(1->4)-alpha-D-GlcNAc-diphospho-di-trans,poly-cis-dolichol + 2 GDP-alpha-D-mannose = an alpha-D-Man-(1->2)-alpha-D-Man-(1->2)-alpha-D-Man-(1->3)-[alpha-D-Man-(1->6)]-beta-D-Man-(1->4)-beta-D-GlcNAc-(1->4)-alpha-D-GlcNAc-diphospho-di-trans,poly-cis-dolichol + 2 GDP + 2 H(+) [RHEA:29523]
Member: dolichyl-P-Man:Man7GlcNAc2-PP-dolichol alpha-1,6-mannosyltransferase (EC 2.4.1.260). Genes: A0A7E4W0A3
  an alpha-D-Man-(1->2)-alpha-D-Man-(1->2)-alpha-D-Man-(1->3)-[alpha-D-Man-(1->2)-alpha-D-Man-(1->3)-alpha-D-Man-(1->6)]-beta-D-Man-(1->4)-beta-D-GlcNAc-(1->4)-alpha-D-GlcNAc-diphospho-di-trans,poly-cis-dolichol + a di-trans,poly-cis-dolichyl beta-D-mannosyl phosphate = an alpha-D-Man-(1->2)-alpha-D-Man-(1->2)-alpha-D-Man-(1->3)-[alpha-D-Man-(1->2)-alpha-D-Man-(1->3)-[alpha-D-Man-(1->6)]-alpha-D-Man-(1->6)]-beta-D-Man-(1->4)-beta-D-GlcNAc-(1->4)-alpha-D-GlcNAc-diphospho-di-trans,poly-cis-dolichol + a di-trans,poly-cis-dolichyl phosphate + H(+) [RHEA:29535]
Member: polypeptide N-acetylgalactosaminyltransferase (EC 2.4.1.41). Genes: A0A7E4ZTF9, A0A7E4ZZ18
  L-threonyl-[protein] + UDP-N-acetyl-alpha-D-galactosamine = a 3-O-[N-acetyl-alpha-D-galactosaminyl]-L-threonyl-[protein] + UDP + H(+) [RHEA:52424]
  L-seryl-[protein] + UDP-N-acetyl-alpha-D-galactosamine = a 3-O-[N-acetyl-alpha-D-galactosaminyl]-L-seryl-[protein] + UDP + H(+) [RHEA:23956]
Member: ditrans,polycis-polyprenyl diphosphate synthase [(2E,6E)-farnesyl diphosphate specific] (EC 2.5.1.87). Genes: A0A7E4UWY4
  n isopentenyl diphosphate + (2E,6E)-farnesyl diphosphate = a di-trans,poly-cis-polyprenyl diphosphate + n diphosphate [RHEA:53008]
Member. Genes: A0A7E4VIA0
  N(4)-(alpha-D-Man-(1->2)-alpha-D-Man-(1->2)-alpha-D-Man-(1->3)-[alpha-D-Man-(1->2)-alpha-D-Man-(1->3)-[alpha-D-Man-(1->2)-alpha-D-Man-(1->6)]-alpha-D-Man-(1->6)]-beta-D-Man-(1->4)-beta-D-GlcNAc-(1->4)-beta-D-GlcNAc)-L-asparaginyl-[protein] (N-glucan mannose isomer 9A1,2,3B1,2,3) + UDP-alpha-D-glucose = N(4)-(alpha-D-Glc-(1->3)-alpha-D-Man-(1->2)-alpha-D-Man-(1->2)-alpha-D-Man-(1->3)-[alpha-D-Man-(1->2)-alpha-D-Man-(1->3)-[alpha-D-Man-(1->2)-alpha-D-Man-(1->6)]-alpha-D-Man-(1->6)]-beta-D-Man-(1->4)-beta-D-GlcNAc-(1->4)-beta-D-GlcNAc)-L-asparaginyl-[protein] + UDP + H(+) [RHEA:61304]
Member: peptide-O-fucosyltransferase (EC 2.4.1.221). Genes: A0A7E4ZW71
  L-seryl-[protein] + GDP-beta-L-fucose = 3-O-(alpha-L-fucosyl)-L-seryl-[protein] + GDP + H(+) [RHEA:63644]
  L-threonyl-[protein] + GDP-beta-L-fucose = 3-O-(alpha-L-fucosyl)-L-threonyl-[protein] + GDP + H(+) [RHEA:70491]
Other members. Genes: A0A7E4UM14, A0A7E4UR08, A0A7E4UVR0, A0A7E4UW09, A0A7E4UWY1, A0A7E4V054, A0A7E4V1U7, A0A7E4V9W8, A0A7E4VAX9, A0A7E4VBY0, A0A7E4VDT9, A0A7E4VEA3, A0A7E4VGV6, A0A7E4VHH0, A0A7E4VJ40, A0A7E4VKU1, A0A7E4VP58, A0A7E4VPS3, A0A7E4VR68, A0A7E4VRR0, A0A7E4VRV4, A0A7E4VS43, A0A7E4VSA9, A0A7E4VTG9, A0A7E4VUV8, A0A7E4VUX7, A0A7E4VXD2, A0A7E4W1K7, A0A7E4W324, A0A7E4W4E1, A0A7E4W837, A0A7E4W980, A0A7E4WAM4, A0A7E4ZRV8, A0A7E4ZS30, A0A7E4ZSU2, A0A7E4ZVJ9, A0A7E4ZWB1, A0A7E4ZWW5, A0A7E4ZXM1, A0A7E5A020, A0A7E5A118, A0A7E5A1Q5
